Organism: Lichenicola cladoniae PAMC 26569, genome GCF_013201075.1 (Alphaproteobacteria); 8 of 13 orthologous groups of one pathway present.

- PanB, Ketopantoate hydroxymethyltransferase (COG0413; EC 2.1.2.11): HN018_RS08610 (WP_171835943.1, 281 aa)
  (6R)-5,10-methylene-5,6,7,8-tetrahydrofolate + 3-methyl-2-oxobutanoate + H2O = 2-dehydropantoate + (6S)-5,6,7,8-tetrahydrofolate
- PanE, Ketopantoate reductase (COG1893; EC 1.1.1.169): HN018_RS03950 (WP_171836506.1, 367 aa), HN018_RS04250 (WP_171837476.1, 352 aa), HN018_RS22655 (WP_171837682.1, 367 aa)
  (R)-pantoate + NADP(+) = 2-dehydropantoate + NADPH + H(+)
- GadA, Aspartate 1-decarboxylase (COG0076; EC 4.1.1.11): HN018_RS12600 (WP_171836347.1, 481 aa), HN018_RS14305 (WP_171833415.1, 461 aa)
  L-aspartate + H(+) = beta-alanine + CO2
- PanC, Pantothenate synthetase (pantoate--beta-alanine ligase, AMP-forming) (COG0414; EC 6.3.2.1): HN018_RS08615 (WP_171835942.1, 280 aa)
  (R)-pantoate + beta-alanine + ATP = (R)-pantothenate + AMP + diphosphate + H(+)
- CoaA, Pantothenate kinase (COG1072; EC 2.7.1.33): HN018_RS16425 (WP_171833061.1, 215 aa)
  (R)-pantothenate + ATP = (R)-4'-phosphopantothenate + ADP + H(+)
- CoaBC, Phosphopantothenoylcysteine synthetase (COG0452; EC 4.1.1.36;EC 6.3.2.5): HN018_RS09080 (WP_239479162.1, 422 aa)
  N-[(R)-4-phosphopantothenoyl]-L-cysteine + H(+) = (R)-4'-phosphopantetheine + CO2; (R)-4'-phosphopantothenate + L-cysteine + CTP = N-[(R)-4-phosphopantothenoyl]-L-cysteine + CMP + diphosphate + H(+)
- CoaD, Phosphopantetheine adenylyltransferase (COG0669; EC 2.7.7.3): HN018_RS10260 (WP_171833949.1, 168 aa)
  (R)-4'-phosphopantetheine + ATP + H(+) = 3'-dephospho-CoA + diphosphate
- CoaE, Dephospho-CoA kinase (COG0237; EC 2.7.1.24): HN018_RS14175 (WP_171833437.1, 201 aa)
  3'-dephospho-CoA + ATP = ADP + CoA + H(+)
Not found in this genome: PanD (COG0853), aPPS (COG1701), PanK (COG5146), PoK (COG1829), CAB4 (COG1019)

Pathway or system: Pantothenate/CoA biosynthesis.
